N(7)-methylguanine-tRNA biosynthesis in Alteromonas profundi

Class: tRNA modification. Proteins placed by automatic annotation (unreviewed entries).

Member: tRNA (guanine(46)-N(7))-methyltransferase (EC 2.1.1.33). Genes: trmB (GTH32_03915, A0A7X5LKE5)
  guanosine(46) in tRNA + S-adenosyl-L-methionine = N(7)-methylguanosine(46) in tRNA + S-adenosyl-L-homocysteine [RHEA:42708]
